L-methionine biosynthesis via salvage pathway in Ilumatobacter coccineus YM16-304

Class: Amino-acid biosynthesis. Proteins placed by automatic annotation (unreviewed entries).

Sub-pathway: S-methyl-5-thio-alpha-D-ribose 1-phosphate from S-methyl-5'-thioadenosine (phosphorylase route)
Step 1 of 1: S-methyl-5'-thioadenosine phosphorylase (EC 2.4.2.28). Genes: mtnP (YM304_10990, A0A6C7E4A7)
  S-methyl-5'-thioadenosine + phosphate = 5-(methylsulfanyl)-alpha-D-ribose 1-phosphate + adenine [RHEA:11852]

Sub-pathway: L-methionine from S-methyl-5-thio-alpha-D-ribose 1-phosphate
Step 3 of 6: acireductone synthase (EC 3.1.3.77). Genes: mtnC (YM304_28020, A0A6C7EGM5)
  5-methylsulfanyl-2,3-dioxopentyl phosphate + H2O = 1,2-dihydroxy-5-(methylsulfanyl)pent-1-en-3-one + phosphate [RHEA:21700]
Step 5 of 6: acireductone dioxygenase (Ni(2+)-requiring) (EC 1.13.11.53); acireductone dioxygenase (Fe(2+)-requiring) (EC 1.13.11.54). Genes: mtnD (YM304_28010, A0A6C7EDB2)
  1,2-dihydroxy-5-(methylsulfanyl)pent-1-en-3-one + O2 = 3-(methylsulfanyl)propanoate + CO + formate + 2 H(+) [RHEA:14161]
  1,2-dihydroxy-5-(methylsulfanyl)pent-1-en-3-one + O2 = 4-methylsulfanyl-2-oxobutanoate + formate + 2 H(+) [RHEA:24504]
